Lipid metabolism > glycerolipid biosynthesis > phosphatidate > mitochondrial lysophosphatidate biosynthesis > glycerol-3-phosphate acyltransferase (GPAT1-3)
Trochodendron aralioides, MapMan bin assignment (PLAZA 5.0)

Identifier: 5.2.1.3.1
Parent bin: Lipid metabolism > glycerolipid biosynthesis > phosphatidate > mitochondrial lysophosphatidate biosynthesis

Genes assigned to this bin (2):
- TAR362G0221
- TAR365G1085
